Organism: endosymbiont of Escarpia spicata. Proteins placed by automatic annotation (unreviewed entries).

Sub-pathway: pyridoxine 5'-phosphate from D-erythrose 4-phosphate
Step 3 of 5: phosphoserine transaminase (EC 2.6.1.52). Genes: serC (DIZ78_12465, A0A370DJ72)
  4-(phosphooxy)-L-threonine + 2-oxoglutarate = (R)-3-hydroxy-2-oxo-4-phosphooxybutanoate + L-glutamate [RHEA:16573]
  O-phospho-L-serine + 2-oxoglutarate = 3-phosphooxypyruvate + L-glutamate [RHEA:14329]
Step 4 of 5: 4-hydroxythreonine-4-phosphate dehydrogenase (EC 1.1.1.262). Genes: pdxA (DIZ78_07700, A0A370DPM0)
  4-(phosphooxy)-L-threonine + NAD(+) = 3-amino-2-oxopropyl phosphate + CO2 + NADH [RHEA:32275]
Step 5 of 5: pyridoxine 5'-phosphate synthase (EC 2.6.99.2). Genes: pdxJ (DIZ78_08715, A0A370DMX1)
  3-amino-2-oxopropyl phosphate + 1-deoxy-D-xylulose 5-phosphate = pyridoxine 5'-phosphate + phosphate + 2 H2O + H(+) [RHEA:15265]

Pathway: pyridoxine 5'-phosphate biosynthesis (cofactor biosynthesis) in endosymbiont of Escarpia spicata.
